A KEGG organism pathway
Organism: Candidatus Brocadia sp. Ega_18-Q3-R5-49_MAXAC.112v2 (Prokaryotes > Bacteria > Planctomycetota > Brocadia)
Genes are placed on KEGG's reference pathway by orthology. The organism may not use every step.

Interactions and regulation (reference wiring, genes placed by orthology):
- beta-Lactam antibiotics inhibits mrdA, IPI25_02145 [ftsI] and the complex of IPI25_06640 [acrB]/IPI25_12410 [acrB] + IPI25_06645 [acrA]/IPI25_12415 [acrA] + IPI25_13490 [tolC]/IPI25_04735 [oprM]/IPI25_06635 [oprM].
- beta-Lactam antibiotics indirectly activates IPI25_03980 [ampG].

Genes:
- IPI25_03980: AmpG family muropeptide MFS transporter [K08218]
- IPI25_06645: efflux RND transporter periplasmic adaptor subunit [K03585]
- IPI25_12415: efflux RND transporter periplasmic adaptor subunit [K03585]
- IPI25_06640: efflux RND transporter permease subunit [K18138]
- IPI25_12410: efflux RND transporter permease subunit [K18138]
- IPI25_04735: TolC family protein [K18139]
- IPI25_06635: TolC family protein [K18139]
- IPI25_13490: TolC family protein [K12340]
- mrdA (IPI25_13030): penicillin-binding protein 2 [K05515; EC 3.4.16.4]
- IPI25_02145: penicillin-binding protein 2 [K03587; EC 3.4.16.4]

The pathway described above: beta-Lactam resistance - Candidatus Brocadia sp. Ega_18-Q3-R5-49_MAXAC.112v2
KEGG pathway broc01501
Class: Human Diseases > Drug resistance: antimicrobial

The beta-lactam antibiotics are the most widely used group of antibiotics, which exert their effect by interfering with the structural crosslinking of peptidoglycans in bacterial cell walls. Over the past decades, a rapid increase in the number of beta-lactam-resistant clinical isolates is observed. Bacterial resistance to beta-lactam antibiotics can be achieved by any of the following strategies: producing inactivating enzymes called beta-lactamases, altering the beta-lactam targets of penicillin-binding proteins (PBPs), reducing transport of beta-lactams into the periplasmic space via changes in porins, and using the mechanisms for exclusion of beta-lactams by way of efflux pumps. Resistance may result from intrinsic properties of organisms, through gene mutations, and through plasmid- and transposon-specified genes.
